One subsystem of EMBL GEMs Streptomyces albireticuli SMD11, a genome-scale metabolic model of Streptomyces albireticuli SMD11: 20 reactions and 33 genes.
The model file names no subsystems; reactions are grouped by the subsystem or pathway that their identifiers have in BiGG, VMH, KEGG or MetaCyc, so a group may be only a fragment of its pathway.

1. Alcohol dehydrogenase (ethanol, NADP), EC 1.1.1.1, 1.1.1.184, 1.1.1.2
   Ethanol + NADP+ <=> Acetaldehyde + H+ + NADPH  (cytosol)
   Genes: WP_087929727.1

2. Enolase, EC 4.2.1.11
   D-Glycerate 2-phosphate <=> H2O + Phosphoenolpyruvate  (cytosol)
   Genes: WP_087924606.1 or WP_087927800.1 or WP_087930172.1

3. Pyruvate kinase, EC 2.7.1.40
   ADP + H+ + Phosphoenolpyruvate => ATP + Pyruvate  (cytosol)
   Genes: WP_087928263.1 or WP_087928560.1

4. Phosphoenolpyruvate synthase, EC 2.7.9.2
   ATP + H2O + Pyruvate => AMP + 2 H+ + Phosphoenolpyruvate + Phosphate  (cytosol)
   Genes: WP_087925286.1 or WP_087929025.1

5. Fructose-bisphosphate aldolase, EC 4.1.2.13
   D-Fructose 1,6-bisphosphate <=> Dihydroxyacetone phosphate + Glyceraldehyde 3-phosphate  (cytosol)
   Genes: WP_087926786.1 or WP_087927393.1

6. Triose-phosphate isomerase, EC 5.3.1.1
   Dihydroxyacetone phosphate <=> Glyceraldehyde 3-phosphate  (cytosol)
   Genes: WP_087928601.1 or WP_087928602.1

7. Glyceraldehyde-3-phosphate dehydrogenase, EC 1.2.1.59
   Glyceraldehyde 3-phosphate + NAD+ + Phosphate <=> 3-Phospho-D-glyceroyl phosphate + H+ + NADH  (cytosol)
   Genes: WP_087924688.1 or WP_087925361.1 or WP_087928600.1

8. Phosphoglycerate kinase, EC 2.7.2.3
   3-Phospho-D-glycerate + ATP <=> 3-Phospho-D-glyceroyl phosphate + ADP  (cytosol)
   Genes: WP_087928601.1

9. Fructose-bisphosphatase, EC 3.1.3.11
   D-Fructose 1,6-bisphosphate + H2O => D-Fructose 6-phosphate + Phosphate  (cytosol)
   Genes: WP_087926358.1 or WP_087926478.1

10. Glucose 6 phosphate isomerase, EC 5.3.1.9
   Beta D glucose 6 phosphate <=> D-Fructose 6-phosphate  (cytosol)

11. Glucose-6-phosphate isomerase, EC 5.3.1.9
   D-Glucose 6-phosphate <=> D-Fructose 6-phosphate  (cytosol)
   Genes: WP_087930721.1

12. Glycine-cleavage complex, EC 1.8.1.4
   NAD+ + Dihydrolipolprotein => H+ + NADH + Lipoylprotein  (cytosol)
   Genes: WP_087926561.1 and WP_087929198.1

13. Hexokinase (D-glucose:ATP), EC 2.7.1.2
   ATP + D-Glucose => ADP + D-Glucose 6-phosphate + H+  (cytosol)
   Genes: WP_087925582.1 or WP_087925702.1 or WP_087928457.1 or WP_087930255.1

14. PEPCK re, EC 4.1.1.32
   GTP + Oxaloacetate => CO2 + GDP + Phosphoenolpyruvate  (cytosol)
   Genes: WP_087926520.1

15. Phosphoglycerate mutase, EC 5.4.2.12
   D-Glycerate 2-phosphate <=> 3-Phospho-D-glycerate  (cytosol)
   Genes: WP_087928062.1 or WP_087928158.1 or WP_087930074.1 or WP_087930494.1

16. 1,4-alpha-glucan branching enzyme (glycogen -> bglycogen), EC 2.4.1.18
   Glycogen => Branching glycogen  (cytosol)
   Genes: WP_087930403.1

17. Glycogen debranching enzyme (bglycogen -> glycogen), EC 2.4.1.18
   Branching glycogen => Glycogen  (cytosol)
   Genes: WP_087925658.1

18. Glycogen phosphorylase
   Glycogen + Phosphate => D-Glucose 1-phosphate  (cytosol)
   Genes: WP_087926178.1

19. Glucose-1-phosphate adenylyltransferase, EC 2.7.7.27
   ATP + D-Glucose 1-phosphate + H+ => ADPglucose + Diphosphate  (cytosol)

20. Glycogen synthase (ADPGlc), EC 2.4.1.21
   ADPglucose => ADP + Glycogen + H+  (cytosol)
   Genes: WP_087929289.1

Subsystem: Glycolysis / Gluconeogenesis